Sphingolipid metabolism in Puccinia striiformis

Class: Lipid metabolism. Proteins placed by automatic annotation (unreviewed entries).

Other members. Genes: PSHT_14856 (A0A2S4UIB4), PSTT_12831 (A0A2S4UUU0), PSHT_07701 (A0A2S4VV97), PSHT_02943 (A0A2S4WGX3)
